Clusters of the STRING functional association network
Organism: Strongylocentrotus purpuratus

RNA-directed RNA polymerase complex: W4XSS0_STRPU, W4XUF0_STRPU, W4YB12_STRPU, W4Z2S5_STRPU, W4Z5H9_STRPU
Mixed, incl. Protein of unknown function (DUF3689) , and Regulation of non-motile cilium assembly: W4XBE2_STRPU, W4XJQ3_STRPU, W4XKX9_STRPU, W4Y6B8_STRPU, W4Y6Z6_STRPU
Mixed, incl. Mitotic checkpoint regulator, MAD2B-interacting, and Voltage-gated sodium channel activity: W4XML4_STRPU, W4XTV2_STRPU, W4XUT8_STRPU, W4XX04_STRPU, W4YF68_STRPU, W4YPW4_STRPU, W4YSI7_STRPU
Mixed, incl. Patatin-like phospholipase, and E-Z type HEAT repeats: W4XBT2_STRPU, W4XC62_STRPU, W4XQG0_STRPU, W4XR80_STRPU, W4XRU5_STRPU, W4XSC8_STRPU, W4XSS8_STRPU, W4XWZ1_STRPU, W4XYQ5_STRPU, W4YBU3_STRPU, W4YC24_STRPU, W4YEA1_STRPU, W4YG87_STRPU, W4YGU6_STRPU, W4YIN4_STRPU, W4YMD8_STRPU, W4YMS2_STRPU, W4YSW7_STRPU, W4YU73_STRPU, W4Z140_STRPU, W4Z2Q5_STRPU, W4ZGN1_STRPU, W4ZJ65_STRPU
Patatin-like phospholipase: W4XQG0_STRPU, W4XR80_STRPU, W4XRU5_STRPU, W4XYQ5_STRPU, W4YG87_STRPU, W4YGU6_STRPU, W4YMD8_STRPU, W4Z2Q5_STRPU, W4ZGN1_STRPU, W4ZJ65_STRPU
Mixed, incl. Patatin-like phospholipase: W4XR80_STRPU, W4XYQ5_STRPU, W4YG87_STRPU, W4ZGN1_STRPU, W4ZJ65_STRPU
Mixed, incl. Hormone receptor domain, and F5/8 type C domain: W4XBT2_STRPU, W4YEA1_STRPU, W4YIN4_STRPU, W4YMS2_STRPU, W4YU73_STRPU
Mismatched DNA binding: W4XM62_STRPU, W4XP03_STRPU, W4XQC9_STRPU, W4XQV2_STRPU, W4XRZ2_STRPU, W4Y1I6_STRPU, W4Y1T4_STRPU, W4Y3K1_STRPU, W4Y5P2_STRPU, W4Y7P0_STRPU, W4Y841_STRPU, W4YAW6_STRPU, W4YB37_STRPU, W4YHG8_STRPU, W4YHS3_STRPU, W4YKZ9_STRPU, W4YSH4_STRPU, W4YUC4_STRPU, W4YX96_STRPU, W4Z0I9_STRPU, W4ZC78_STRPU, W4ZF94_STRPU, W4ZIG1_STRPU, W4ZJ93_STRPU
Mismatched DNA binding: W4XM62_STRPU, W4XP03_STRPU, W4XQC9_STRPU, W4XQV2_STRPU, W4XRZ2_STRPU, W4Y1T4_STRPU, W4Y3K1_STRPU, W4Y7P0_STRPU, W4Y841_STRPU, W4YAW6_STRPU, W4YB37_STRPU, W4YHG8_STRPU, W4YHS3_STRPU, W4YUC4_STRPU, W4YX96_STRPU, W4Z0I9_STRPU, W4ZC78_STRPU, W4ZIG1_STRPU, W4ZJ93_STRPU
Mismatch repair complex: W4XQC9_STRPU, W4XRZ2_STRPU, W4Y3K1_STRPU, W4Y7P0_STRPU, W4YAW6_STRPU, W4YB37_STRPU, W4YHG8_STRPU, W4YX96_STRPU, W4ZIG1_STRPU, W4ZJ93_STRPU
MutLalpha complex, and DNA-binding domain of DNA mismatch repair MUTS family: W4XQC9_STRPU, W4Y3K1_STRPU, W4YHG8_STRPU, W4ZIG1_STRPU, W4ZJ93_STRPU
HYR domain, and Sarcomere organization: W4XAP6_STRPU, W4XDR7_STRPU, W4XEC4_STRPU, W4XF33_STRPU, W4XF46_STRPU, W4XIY7_STRPU, W4XJM1_STRPU, W4XLN3_STRPU, W4XM44_STRPU, W4XNH4_STRPU, W4XNS8_STRPU, W4XNZ7_STRPU, W4XPN9_STRPU, W4XU78_STRPU, W4XUD9_STRPU, W4XUS3_STRPU, W4XZ80_STRPU, W4XZF3_STRPU, W4Y013_STRPU, W4Y014_STRPU, W4Y1Q6_STRPU, W4Y292_STRPU, W4Y7V9_STRPU, W4Y8D3_STRPU, W4YC50_STRPU, W4YDT8_STRPU, W4YGW7_STRPU, W4YJ53_STRPU, W4YJZ1_STRPU, W4YK30_STRPU, W4YKG4_STRPU, W4YM32_STRPU, W4YMQ1_STRPU, W4YNW0_STRPU, W4YP93_STRPU, W4YPN7_STRPU, W4YR52_STRPU, W4YSS6_STRPU, W4YWB5_STRPU, W4YWC6_STRPU, W4YWN7_STRPU, W4YWN8_STRPU, W4Z134_STRPU, W4Z173_STRPU, W4Z3E4_STRPU, W4Z9N1_STRPU, W4ZA34_STRPU, W4ZA93_STRPU, W4ZBX2_STRPU, W4ZDH8_STRPU, W4ZDK4_STRPU, W4ZFJ3_STRPU, W4ZG38_STRPU, W4ZG78_STRPU, W4ZKR7_STRPU
HYR domain, and Sarcomere organization: W4XAP6_STRPU, W4XDR7_STRPU, W4XEC4_STRPU, W4XF33_STRPU, W4XF46_STRPU, W4XIY7_STRPU, W4XJM1_STRPU, W4XLN3_STRPU, W4XM44_STRPU, W4XNH4_STRPU, W4XNZ7_STRPU, W4XPN9_STRPU, W4XUD9_STRPU, W4XUS3_STRPU, W4XZ80_STRPU, W4Y013_STRPU, W4Y014_STRPU, W4Y1Q6_STRPU, W4Y292_STRPU, W4Y7V9_STRPU, W4Y8D3_STRPU, W4YC50_STRPU, W4YDT8_STRPU, W4YGW7_STRPU, W4YJ53_STRPU, W4YK30_STRPU, W4YKG4_STRPU, W4YM32_STRPU, W4YMQ1_STRPU, W4YNW0_STRPU, W4YP93_STRPU, W4YPN7_STRPU, W4YR52_STRPU, W4YSS6_STRPU, W4YWB5_STRPU, W4YWC6_STRPU, W4YWN7_STRPU, W4Z134_STRPU, W4Z173_STRPU, W4Z3E4_STRPU, W4Z9N1_STRPU, W4ZA34_STRPU, W4ZA93_STRPU, W4ZBX2_STRPU, W4ZDH8_STRPU, W4ZDK4_STRPU, W4ZFJ3_STRPU, W4ZG38_STRPU, W4ZG78_STRPU, W4ZKR7_STRPU
Sarcomere organization, and HYR domain: W4XAP6_STRPU, W4XDR7_STRPU, W4XEC4_STRPU, W4XF46_STRPU, W4XIY7_STRPU, W4XJM1_STRPU, W4XLN3_STRPU, W4XM44_STRPU, W4XNH4_STRPU, W4XNZ7_STRPU, W4XUD9_STRPU, W4XUS3_STRPU, W4XZ80_STRPU, W4Y013_STRPU, W4Y014_STRPU, W4Y1Q6_STRPU, W4Y292_STRPU, W4Y7V9_STRPU, W4Y8D3_STRPU, W4YC50_STRPU, W4YDT8_STRPU, W4YJ53_STRPU, W4YK30_STRPU, W4YKG4_STRPU, W4YM32_STRPU, W4YMQ1_STRPU, W4YNW0_STRPU, W4YP93_STRPU, W4YPN7_STRPU, W4YR52_STRPU, W4YSS6_STRPU, W4YWB5_STRPU, W4YWC6_STRPU, W4YWN7_STRPU, W4Z134_STRPU, W4Z173_STRPU, W4Z9N1_STRPU, W4ZA34_STRPU, W4ZA93_STRPU, W4ZBX2_STRPU, W4ZDH8_STRPU, W4ZFJ3_STRPU, W4ZG38_STRPU, W4ZG78_STRPU, W4ZKR7_STRPU
Sarcomere organization, and HYR domain: W4XAP6_STRPU, W4XDR7_STRPU, W4XEC4_STRPU, W4XF46_STRPU, W4XJM1_STRPU, W4XLN3_STRPU, W4XM44_STRPU, W4XNH4_STRPU, W4XNZ7_STRPU, W4XUD9_STRPU, W4XUS3_STRPU, W4XZ80_STRPU, W4Y013_STRPU, W4Y014_STRPU, W4Y1Q6_STRPU, W4Y292_STRPU, W4Y7V9_STRPU, W4Y8D3_STRPU, W4YC50_STRPU, W4YDT8_STRPU, W4YJ53_STRPU, W4YK30_STRPU, W4YKG4_STRPU, W4YM32_STRPU, W4YMQ1_STRPU, W4YNW0_STRPU, W4YPN7_STRPU, W4YR52_STRPU, W4YSS6_STRPU, W4YWC6_STRPU, W4Z134_STRPU, W4Z173_STRPU, W4Z9N1_STRPU, W4ZA34_STRPU, W4ZA93_STRPU, W4ZBX2_STRPU, W4ZDH8_STRPU, W4ZG38_STRPU, W4ZG78_STRPU, W4ZKR7_STRPU
Mixed, incl. Sarcomere organization, and HYR domain: W4XAP6_STRPU, W4XDR7_STRPU, W4XF46_STRPU, W4XJM1_STRPU, W4XLN3_STRPU, W4XM44_STRPU, W4XNH4_STRPU, W4XNZ7_STRPU, W4XUD9_STRPU, W4XUS3_STRPU, W4Y013_STRPU, W4Y014_STRPU, W4Y1Q6_STRPU, W4Y7V9_STRPU, W4Y8D3_STRPU, W4YC50_STRPU, W4YDT8_STRPU, W4YJ53_STRPU, W4YK30_STRPU, W4YKG4_STRPU, W4YM32_STRPU, W4YMQ1_STRPU, W4YNW0_STRPU, W4YPN7_STRPU, W4YR52_STRPU, W4YSS6_STRPU, W4YWC6_STRPU, W4Z134_STRPU, W4Z173_STRPU, W4Z9N1_STRPU, W4ZA34_STRPU, W4ZA93_STRPU, W4ZBX2_STRPU, W4ZG38_STRPU, W4ZKR7_STRPU
Mixed, incl. Sarcomere organization, and C-terminal of Roc, COR, domain: W4XAP6_STRPU, W4XF46_STRPU, W4XJM1_STRPU, W4XNH4_STRPU, W4XUD9_STRPU, W4XUS3_STRPU, W4Y013_STRPU, W4Y014_STRPU, W4Y1Q6_STRPU, W4Y7V9_STRPU, W4Y8D3_STRPU, W4YDT8_STRPU, W4YK30_STRPU, W4YKG4_STRPU, W4YM32_STRPU, W4YNW0_STRPU, W4YPN7_STRPU, W4YR52_STRPU, W4YSS6_STRPU, W4YWC6_STRPU, W4Z134_STRPU, W4Z9N1_STRPU, W4ZA34_STRPU, W4ZA93_STRPU, W4ZBX2_STRPU, W4ZG38_STRPU, W4ZKR7_STRPU
Mixed, incl. Sarcomere organization, and C-terminal of Roc, COR, domain: W4XAP6_STRPU, W4XJM1_STRPU, W4XUD9_STRPU, W4XUS3_STRPU, W4Y013_STRPU, W4Y014_STRPU, W4Y7V9_STRPU, W4Y8D3_STRPU, W4YDT8_STRPU, W4YKG4_STRPU, W4YM32_STRPU, W4YNW0_STRPU, W4YPN7_STRPU, W4YR52_STRPU, W4YWC6_STRPU, W4Z134_STRPU, W4Z9N1_STRPU, W4ZA34_STRPU, W4ZBX2_STRPU, W4ZKR7_STRPU
Mixed, incl. Sarcomere organization, and C-terminal of Roc, COR, domain: W4XAP6_STRPU, W4XUD9_STRPU, W4XUS3_STRPU, W4Y013_STRPU, W4Y014_STRPU, W4Y8D3_STRPU, W4YKG4_STRPU, W4YM32_STRPU, W4YR52_STRPU, W4YWC6_STRPU, W4Z134_STRPU, W4Z9N1_STRPU, W4ZA34_STRPU, W4ZBX2_STRPU, W4ZKR7_STRPU
Mixed, incl. C-terminal of Roc, COR, domain, and Sarcomere organization: W4XUD9_STRPU, W4XUS3_STRPU, W4Y013_STRPU, W4Y014_STRPU, W4YM32_STRPU, W4YR52_STRPU, W4YWC6_STRPU, W4Z134_STRPU, W4ZA34_STRPU, W4ZBX2_STRPU
C-terminal of Roc, COR, domain, and Sarcomere organization: W4XUS3_STRPU, W4YM32_STRPU, W4YR52_STRPU, W4ZA34_STRPU, W4ZBX2_STRPU
Mixed, incl. Regulation of synaptic vesicle recycling, and Kringle: W4XUD9_STRPU, W4Y013_STRPU, W4Y014_STRPU, W4YWC6_STRPU, W4Z134_STRPU
HYR domain: W4XDR7_STRPU, W4XLN3_STRPU, W4XM44_STRPU, W4XNZ7_STRPU, W4YJ53_STRPU, W4Z173_STRPU
ATPase domain of DNA mismatch repair MUTS family, and DDE transposase sub-family: W4XM62_STRPU, W4XP03_STRPU, W4Y1T4_STRPU, W4Y841_STRPU, W4ZC78_STRPU
Mixed, incl. Fibrinogen-related domains (FReDs), and Concanavalin A-like lectin/glucanases superfamily: W4X9W5_STRPU, W4XDB8_STRPU, W4XEB5_STRPU, W4XGN5_STRPU, W4XJT2_STRPU, W4XLU2_STRPU, W4XS83_STRPU, W4XTM4_STRPU, W4XU79_STRPU, W4XXU6_STRPU, W4Y1M4_STRPU, W4Y2S0_STRPU, W4Y3H8_STRPU, W4Y599_STRPU, W4Y7W3_STRPU, W4YKS6_STRPU, W4YMZ4_STRPU, W4YNE6_STRPU, W4YQ86_STRPU, W4YWN6_STRPU, W4YZ13_STRPU, W4Z4C0_STRPU, W4Z518_STRPU, W4Z673_STRPU, W4Z7A1_STRPU, W4Z889_STRPU, W4ZCW9_STRPU, W4ZD66_STRPU, W4ZJD0_STRPU
Mixed, incl. Fibrinogen-related domains (FReDs), and Tight junction organization: W4XDB8_STRPU, W4XEB5_STRPU, W4XS83_STRPU, W4XTM4_STRPU, W4XU79_STRPU, W4XXU6_STRPU, W4Y1M4_STRPU, W4Y2S0_STRPU, W4Y3H8_STRPU, W4YNE6_STRPU, W4YQ86_STRPU, W4YWN6_STRPU, W4YZ13_STRPU, W4Z4C0_STRPU, W4Z673_STRPU, W4Z7A1_STRPU, W4Z889_STRPU, W4ZCW9_STRPU, W4ZD66_STRPU, W4ZJD0_STRPU
Mixed, incl. Fibrinogen-related domains (FReDs), and Tight junction organization: W4XEB5_STRPU, W4XTM4_STRPU, W4XU79_STRPU, W4Y1M4_STRPU, W4Y2S0_STRPU, W4Y3H8_STRPU, W4YNE6_STRPU, W4YQ86_STRPU, W4YWN6_STRPU, W4YZ13_STRPU, W4Z4C0_STRPU, W4Z7A1_STRPU, W4Z889_STRPU, W4ZD66_STRPU
Fibrinogen-related domains (FReDs), and Sushi: W4XEB5_STRPU, W4XU79_STRPU, W4Y3H8_STRPU, W4YNE6_STRPU, W4YQ86_STRPU, W4ZD66_STRPU
Negative regulation of neuron migration, and Avidin family: W4XGN5_STRPU, W4XJT2_STRPU, W4XLU2_STRPU, W4Y599_STRPU, W4YMZ4_STRPU
Mixed, incl. Recombination hotspot binding, and Domain found in sea urchin sperm protein, enterokinase, agrin: W4XEW4_STRPU, W4XIR0_STRPU, W4XK47_STRPU, W4Y1H3_STRPU, W4Y3U6_STRPU, W4YU17_STRPU, W4YXB6_STRPU, W4YZ36_STRPU
Integrin alpha (beta-propellor repeats)., and Fibrinogen-related domains (FReDs): W4XLR3_STRPU, W4Y540_STRPU, W4YLE8_STRPU, W4YMG0_STRPU, W4YZW0_STRPU, W4ZG22_STRPU
HYR domain: HYAL_STRPU, W4XQJ3_STRPU, W4XSD5_STRPU, W4XSX2_STRPU, W4XXL9_STRPU, W4Y3P3_STRPU, W4Y760_STRPU, W4Y7X7_STRPU, W4YBD0_STRPU, W4YGM9_STRPU, W4YJ52_STRPU, W4YN48_STRPU, W4YQ24_STRPU, W4YY96_STRPU, W4YZ14_STRPU, W4Z435_STRPU, W4ZAW7_STRPU, W4ZEJ4_STRPU, W4ZF64_STRPU, W4ZF91_STRPU, W4ZHZ9_STRPU, W4ZIX6_STRPU, W4ZK00_STRPU, W4ZKI4_STRPU
HYR domain: W4XQJ3_STRPU, W4XSD5_STRPU, W4XSX2_STRPU, W4XXL9_STRPU, W4Y7X7_STRPU, W4YBD0_STRPU, W4YJ52_STRPU, W4YQ24_STRPU, W4YZ14_STRPU, W4Z435_STRPU, W4ZAW7_STRPU, W4ZEJ4_STRPU, W4ZF91_STRPU, W4ZHZ9_STRPU, W4ZIX6_STRPU, W4ZK00_STRPU, W4ZKI4_STRPU
HYR domain: W4XQJ3_STRPU, W4XXL9_STRPU, W4Y7X7_STRPU, W4YBD0_STRPU, W4YZ14_STRPU, W4Z435_STRPU, W4ZAW7_STRPU, W4ZF91_STRPU, W4ZHZ9_STRPU, W4ZIX6_STRPU, W4ZK00_STRPU, W4ZKI4_STRPU
HYR domain: W4XQJ3_STRPU, W4XXL9_STRPU, W4Y7X7_STRPU, W4YZ14_STRPU, W4ZAW7_STRPU, W4ZKI4_STRPU
Annexin repeats: W4XA26_STRPU, W4XA79_STRPU, W4XRG0_STRPU, W4XVI4_STRPU, W4XXB9_STRPU, W4XXC0_STRPU, W4Y5V9_STRPU, W4YF20_STRPU, W4YPD7_STRPU, W4YYW5_STRPU, W4Z714_STRPU, W4Z9U3_STRPU, W4ZCW4_STRPU
Annexin repeats: W4XA26_STRPU, W4XA79_STRPU, W4XVI4_STRPU, W4Y5V9_STRPU, W4YF20_STRPU, W4Z9U3_STRPU
Activation of the pre-replicative complex, and GINS complex: W4X9K2_STRPU, W4XAZ8_STRPU, W4XBR4_STRPU, W4XF81_STRPU, W4XF82_STRPU, W4XFA7_STRPU, W4XFI5_STRPU, W4XIG2_STRPU, W4XIH6_STRPU, W4XJB2_STRPU, W4XJQ6_STRPU, W4XJT1_STRPU, MCM7, W4XPK7_STRPU, W4XQH8_STRPU, W4XQS1_STRPU, W4XRQ2_STRPU, W4XS34_STRPU, W4XTU6_STRPU, W4XUA4_STRPU, W4XV41_STRPU, W4Y0I6_STRPU, W4Y2I5_STRPU, W4Y494_STRPU, W4Y4F6_STRPU, W4Y6Y6_STRPU, W4Y7Z9_STRPU, W4Y9G4_STRPU, W4Y9L8_STRPU, W4YB59_STRPU, W4YPT9_STRPU, W4YPU0_STRPU, W4YRM4_STRPU, W4YSN6_STRPU, W4YVH1_STRPU, W4Z0I1_STRPU, W4Z4H9_STRPU, W4Z6Q2_STRPU, W4Z762_STRPU, W4Z7H5_STRPU, W4Z8P1_STRPU, W4Z9J1_STRPU, MCM7-2
Activation of the pre-replicative complex: W4X9K2_STRPU, W4XAZ8_STRPU, W4XBR4_STRPU, W4XF81_STRPU, W4XF82_STRPU, W4XFI5_STRPU, W4XJQ6_STRPU, W4XJT1_STRPU, MCM7, W4XPK7_STRPU, W4XQH8_STRPU, W4XQS1_STRPU, W4XRQ2_STRPU, W4XUA4_STRPU, W4XV41_STRPU, W4Y494_STRPU, W4Y4F6_STRPU, W4Y9L8_STRPU, W4YB59_STRPU, W4YSN6_STRPU, W4YVH1_STRPU, W4Z6Q2_STRPU, W4Z762_STRPU, W4Z7H5_STRPU, W4Z9J1_STRPU, MCM7-2
CDC6 association with the ORC:origin complex, and MCM complex: W4XAZ8_STRPU, W4XBR4_STRPU, W4XF82_STRPU, W4XFI5_STRPU, W4XJQ6_STRPU, W4XJT1_STRPU, MCM7, W4XPK7_STRPU, W4XQH8_STRPU, W4XRQ2_STRPU, W4Y494_STRPU, W4Y4F6_STRPU, W4Y9L8_STRPU, W4YB59_STRPU, W4YSN6_STRPU, W4YVH1_STRPU, W4Z6Q2_STRPU, W4Z7H5_STRPU, W4Z9J1_STRPU, MCM7-2
